# Enzyme classification

Organism: Cardamine hirsuta
Source: MapMan bin assignment (PLAZA 5.0)

Enzyme classification > EC_1 oxidoreductases (415):
CARHR227410 CARHR013510 CARHR226900 CARHR147280 CARHR006210 CARHR095630 CARHR057840 CARHR158660 CARHR122560 CARHR140770 CARHR048390 CARHR058150 CARHR108600 CARHR192400 CARHR280300 CARHR013400 CARHR157050 CARHR013420 CARHR114320 CARHR157060 CARHR112810 CARHR013410 CARHR203360 CARHR128960 CARHR267440
CARHR267200 CARHR122520 CARHR264830 CARHR020110 CARHR051710 CARHR151720 CARHR030210 CARHR088000 CARHR013430 CARHR089590 CARHR178700 CARHR267180 CARHR272550 CARHR188470 CARHR003000 CARHR188300 CARHR228260 CARHR245720 CARHR053680 CARHR147240 CARHR256060 CARHR045660 CARHR057170 CARHR166050 CARHR119630
CARHR058550 CARHR207320 CARHR064330 CARHR198530 CARHR020880 CARHR095680 CARHR140780 CARHR264070 CARHR009360 CARHR068460 CARHR155890 CARHR025600 CARHR000520 CARHR232650 CARHR247470 CARHR012110 CARHR035840 CARHR003670 CARHR034700 CARHR222070 CARHR115800 CARHR267430 CARHR128950 CARHR276210 CARHR280770
CARHR140730 CARHR064480 CARHR124140 CARHR025550 CARHR163200 CARHR212030 CARHR159540 CARHR006320 CARHR251640 CARHR077090 CARHR247220 CARHR124160 CARHR097220 CARHR273000 CARHR119250 CARHR219620 CARHR131740 CARHR077100 CARHR155360 CARHR222100 CARHR206250 CARHR178910 CARHR171350 CARHR256920 CARHR182710
CARHR264220 CARHR046010 CARHR069210 CARHR227380 CARHR122660 CARHR291860 CARHR207020 CARHR178640 CARHR178300 CARHR124170 CARHR003680 CARHR137290 CARHR226110 CARHR142320 CARHR200830 CARHR181100 CARHR030180 CARHR022200 CARHR198730 CARHR272520 CARHR089600 CARHR171520 CARHR267190 CARHR223370 CARHR239860
CARHR053090 CARHR147230 CARHR242550 CARHR261350 CARHR192750 CARHR171330 CARHR196180 CARHR006690 CARHR245730 CARHR253950 CARHR184220 CARHR140750 CARHR245750 CARHR147310 CARHR180160 CARHR178660 CARHR140700 CARHR155330 CARHR227430 CARHR058530 CARHR275080 CARHR151730 CARHR188370 CARHR191760 CARHR180080
CARHR158650 CARHR197310 CARHR074190 CARHR137930 CARHR030170 CARHR101520 CARHR007210 CARHR039720 CARHR043010 CARHR095660 CARHR059560 CARHR011910 CARHR095640 CARHR227790 CARHR241410 CARHR181080 CARHR149040 CARHR122540 CARHR016880 CARHR228820 CARHR157080 CARHR216640 CARHR246870 CARHR152990 CARHR089640
CARHR253780 CARHR188360 CARHR205650 CARHR147330 CARHR122600 CARHR068600 CARHR178720 CARHR246380 CARHR007190 CARHR140760 CARHR119900 CARHR178650 CARHR236850 CARHR095650 CARHR147260 CARHR043000 CARHR122440 CARHR202710 CARHR098290 CARHR244650 CARHR034830 CARHR095620 CARHR207100 CARHR051700 CARHR124300
CARHR180140 CARHR147250 CARHR089010 CARHR069710 CARHR222050 CARHR227370 CARHR013440 CARHR127640 CARHR199120 CARHR155870 CARHR066390 CARHR275700 CARHR247230 CARHR181410 CARHR088010 CARHR041010 CARHR045650 CARHR256930 CARHR103320 CARHR001280 CARHR141990 CARHR094420 CARHR070250 CARHR206010 CARHR230690
CARHR207840 CARHR275280 CARHR210090 CARHR186310 CARHR219430 CARHR064490 CARHR119260 CARHR014110 CARHR247380 CARHR178740 CARHR227340 CARHR013470 CARHR287510 CARHR260330 CARHR247250 CARHR260720 CARHR192440 CARHR142310 CARHR042970 CARHR170610 CARHR141920 CARHR219610 CARHR183630 CARHR292650 CARHR056050
CARHR222080 CARHR246390 CARHR102190 CARHR003710 CARHR131760 CARHR122610 CARHR163780 CARHR006230 CARHR017520 CARHR132830 CARHR163190 CARHR013480 CARHR207680 CARHR216970 CARHR045680 CARHR178670 CARHR026550 CARHR198910 CARHR218850 CARHR242870 CARHR040560 CARHR196190 CARHR017510 CARHR142190 CARHR006220
CARHR067270 CARHR118000 CARHR147190 CARHR228270 CARHR246400 CARHR147300 CARHR023390 CARHR162870 CARHR211370 CARHR253990 CARHR267170 CARHR000370 CARHR253940 CARHR147220 CARHR170080 CARHR166580 CARHR219650 CARHR178710 CARHR188490 CARHR018610 CARHR275590 CARHR252190 CARHR025540 CARHR245710 CARHR030240
CARHR122450 CARHR056310 CARHR232710 CARHR013030 CARHR229620 CARHR045260 CARHR058770 CARHR118020 CARHR272570 CARHR013790 CARHR172230 CARHR030190 CARHR239390 CARHR171740 CARHR089610 CARHR099100 CARHR043040 CARHR071990 CARHR095670 CARHR216510 CARHR155350 CARHR147270 CARHR216650 CARHR118010 CARHR140010
CARHR088990 CARHR185400 CARHR178310 CARHR072040 CARHR089630 CARHR237600 CARHR229910 CARHR170190 CARHR267650 CARHR181420 CARHR123520 CARHR267160 CARHR085750 CARHR273010 CARHR011030 CARHR013520 CARHR083560 CARHR245350 CARHR017550 CARHR163180 CARHR013450 CARHR192410 CARHR245740 CARHR140800 CARHR095610
CARHR294150 CARHR155300 CARHR257130 CARHR030640 CARHR065600 CARHR222690 CARHR029920 CARHR166740 CARHR157040 CARHR006340 CARHR191770 CARHR096820 CARHR140790 CARHR188310 CARHR122510 CARHR147140 CARHR155900 CARHR207310 CARHR287530 CARHR271060 CARHR275440 CARHR171340 CARHR142300 CARHR068630 CARHR031450
CARHR223350 CARHR287270 CARHR058760 CARHR140740 CARHR188350 CARHR258740 CARHR137560 CARHR147200 CARHR157030 CARHR045270 CARHR114340 CARHR025530 CARHR095690 CARHR057270 CARHR280320 CARHR055760 CARHR094430 CARHR096830 CARHR017540 CARHR147340 CARHR223340 CARHR112940 CARHR115810 CARHR122640 CARHR051720
CARHR007180 CARHR247240 CARHR135450 CARHR147210 CARHR122630 CARHR068620 CARHR207170 CARHR227360 CARHR178770 CARHR122550 CARHR089620 CARHR018700 CARHR157090 CARHR013460 CARHR058810

Enzyme classification > EC_2 transferases (577):
CARHR000990, CARHR001020, CARHR001040, CARHR001050, CARHR002770, CARHR003540, CARHR005010, CARHR005030, CARHR005200, CARHR005520, CARHR006020, CARHR006410, CARHR006960, CARHR006970, CARHR006980, CARHR007320, CARHR007330, CARHR007340, CARHR007350, CARHR009210, CARHR010710, CARHR011340, CARHR011830, CARHR012530, CARHR012860,
CARHR014030, CARHR014040, CARHR014060, CARHR015250, CARHR015670, CARHR018000, CARHR018380, CARHR018520, CARHR019680, CARHR021580, CARHR021660, CARHR022710, CARHR022720, CARHR022730, CARHR022740, CARHR022750, CARHR023030, CARHR024270, CARHR024360, CARHR024520, CARHR026700, CARHR026710, CARHR027100, CARHR027640, CARHR027650,
CARHR027660, CARHR027890, CARHR029450, CARHR031530, CARHR031800, CARHR032320, CARHR032350, CARHR035880, CARHR038050, CARHR038460, CARHR038810, CARHR039100, CARHR039620, CARHR040380, CARHR040580, CARHR040610, CARHR041940, CARHR041950, CARHR041960, CARHR041970, CARHR041980, CARHR041990, CARHR042000, CARHR042010, CARHR042030,
CARHR042040, CARHR042420, CARHR042980, CARHR043740, CARHR043750, CARHR048350, CARHR048360, CARHR048370, CARHR049240, CARHR050010, CARHR050370, CARHR050380, CARHR050790, CARHR050990, CARHR051060, CARHR051110, CARHR051490, CARHR051620, CARHR052200, CARHR052310, CARHR052330, CARHR052420, CARHR052780, CARHR054130, CARHR054170,
CARHR055990, CARHR056080, CARHR056320, CARHR056330, CARHR056870, CARHR056880, CARHR056890, CARHR058820, CARHR059070, CARHR059080, CARHR059090, CARHR059130, CARHR059140, CARHR059150, CARHR059160, CARHR059200, CARHR059230, CARHR059250, CARHR059260, CARHR059270, CARHR059310, CARHR059320, CARHR059360, CARHR060670, CARHR060700,
CARHR062000, CARHR062760, CARHR063430, CARHR064000, CARHR066910, CARHR067620, CARHR070320, CARHR071040, CARHR071050, CARHR071060, CARHR071720, CARHR071740, CARHR072370, CARHR072650, CARHR073210, CARHR075730, CARHR077500, CARHR077680, CARHR077800, CARHR079220, CARHR082720, CARHR083350, CARHR083360, CARHR083590, CARHR085900,
CARHR091190, CARHR091730, CARHR093110, CARHR097510, CARHR097770, CARHR098370, CARHR099720, CARHR099850, CARHR100480, CARHR101020, CARHR101330, CARHR101850, CARHR102140, CARHR102980, CARHR103480, CARHR103890, CARHR104520, CARHR104650, CARHR105200, CARHR106980, CARHR107040, CARHR107160, CARHR108900, CARHR109170, CARHR109280,
CARHR109290, CARHR109390, CARHR109670, CARHR109680, CARHR109690, CARHR110520, CARHR111580, CARHR113110, CARHR113770, CARHR113780, CARHR113790, CARHR113800, CARHR113980, CARHR114020, CARHR114240, CARHR114250, CARHR114280, CARHR115850, CARHR115860, CARHR116140, CARHR116170, CARHR117200, CARHR119010, CARHR119370, CARHR120070,
CARHR120310, CARHR120460, CARHR120810, CARHR121510, CARHR122140, CARHR122150, CARHR122160, CARHR122180, CARHR122190, CARHR122200, CARHR122220, CARHR122230, CARHR122240, CARHR123050, CARHR123100, CARHR123460, CARHR123470, CARHR124320, CARHR125440, CARHR125470, CARHR125490, CARHR125570, CARHR125580, CARHR126740, CARHR129320,
CARHR129550, CARHR130870, CARHR131110, CARHR131130, CARHR131140, CARHR131150, CARHR131160, CARHR131170, CARHR131180, CARHR131430, CARHR131440, CARHR132740, CARHR132750, CARHR134190, CARHR134930, CARHR135490, CARHR135700, CARHR136090, CARHR136230, CARHR137010, CARHR137020, CARHR137030, CARHR137370, CARHR137390, CARHR137670,
CARHR137680, CARHR138020, CARHR139030, CARHR139750, CARHR140540, CARHR143970, CARHR144410, CARHR146140, CARHR146160, CARHR146180, CARHR146200, CARHR147030, CARHR147320, CARHR149660, CARHR150420, CARHR150500, CARHR151170, CARHR151180, CARHR151540, CARHR151970, CARHR152670, CARHR153070, CARHR153080, CARHR153150, CARHR154230,
CARHR154240, CARHR154250, CARHR154480, CARHR154490, CARHR154540, CARHR154560, CARHR154780, CARHR154790, CARHR154800, CARHR154820, CARHR154830, CARHR154840, CARHR154970, CARHR155020, CARHR155030, CARHR155070, CARHR155080, CARHR155090, CARHR155100, CARHR155110, CARHR155130, CARHR155150, CARHR155160, CARHR155720, CARHR156220,
CARHR156240, CARHR157390, CARHR157550, CARHR157590, CARHR157950, CARHR159160, CARHR159460, CARHR159620, CARHR159640, CARHR159650, CARHR159670, CARHR159700, CARHR159720, CARHR159740, CARHR159750, CARHR160130, CARHR160230, CARHR161650, CARHR162880, CARHR163000, CARHR163010, CARHR163300, CARHR164950, CARHR165340, CARHR165420,
CARHR165800, CARHR165810, CARHR166190, CARHR166250, CARHR166440, CARHR166480, CARHR166920, CARHR167820, CARHR167840, CARHR167850, CARHR167860, CARHR167960, CARHR167970, CARHR167980, CARHR167990, CARHR168000, CARHR168010, CARHR168040, CARHR168060, CARHR168070, CARHR171780, CARHR172350, CARHR174660, CARHR174950, CARHR177530,
CARHR179300, CARHR179360, CARHR181320, CARHR181400, CARHR181960, CARHR182030, CARHR182550, CARHR183680, CARHR184390, CARHR184400, CARHR184970, CARHR185110, CARHR185640, CARHR185650, CARHR185660, CARHR186080, CARHR187750, CARHR187760, CARHR190360, CARHR192330, CARHR192340, CARHR192800, CARHR194090, CARHR194490, CARHR194860,
CARHR195640, CARHR195650, CARHR196260, CARHR196770, CARHR196780, CARHR196840, CARHR196850, CARHR198490, CARHR199430, CARHR199560, CARHR200150, CARHR200560, CARHR201030, CARHR201040, CARHR201830, CARHR201840, CARHR201860, CARHR201890, CARHR204620, CARHR205330, CARHR205530, CARHR205540, CARHR206000, CARHR206140, CARHR207330,
CARHR207340, CARHR207350, CARHR207360, CARHR210430, CARHR211590, CARHR214340, CARHR214350, CARHR214380, CARHR214400, CARHR214430, CARHR214620, CARHR214640, CARHR214710, CARHR215420, CARHR216360, CARHR217580, CARHR217750, CARHR217900, CARHR218310, CARHR218500, CARHR218520, CARHR219470, CARHR219840, CARHR220120, CARHR220150,
CARHR222040, CARHR222060, CARHR222250, CARHR222260, CARHR222270, CARHR222280, CARHR222360, CARHR224490, CARHR225860, CARHR226680, CARHR227960, CARHR228010, CARHR228040, CARHR228050, CARHR228060, CARHR230360, CARHR230380, CARHR230410, CARHR230420, CARHR230430, CARHR230440, CARHR230490, CARHR230520, CARHR230550, CARHR230600,
CARHR230610, CARHR230660, CARHR233260, CARHR233270, CARHR233830, CARHR233840, CARHR234190, CARHR234210, CARHR235250, CARHR235260, CARHR235520, CARHR236640, CARHR236910, CARHR237270, CARHR237280, CARHR237440, CARHR237470, CARHR238180, CARHR238190, CARHR238200, CARHR240470, CARHR241290, CARHR243460, CARHR243470, CARHR244810,
CARHR245130, CARHR246190, CARHR249150, CARHR249220, CARHR249670, CARHR250630, CARHR250670, CARHR251660, CARHR252980, CARHR253000, CARHR253350, CARHR254410, CARHR254660, CARHR254860, CARHR254900, CARHR254930, CARHR254960, CARHR255000, CARHR256740, CARHR257310, CARHR258600, CARHR258870, CARHR259150, CARHR259510, CARHR259980,
CARHR260770, CARHR261810, CARHR262410, CARHR262970, CARHR263260, CARHR263270, CARHR263290, CARHR263310, CARHR263320, CARHR263330, CARHR263340, CARHR263350, CARHR263360, CARHR263370, CARHR263380, CARHR263420, CARHR263450, CARHR263610, CARHR263820, CARHR263880, CARHR263900, CARHR263910, CARHR263940, CARHR263980, CARHR264000,
CARHR265390, CARHR266940, CARHR266950, CARHR267150, CARHR267210, CARHR267220, CARHR271310, CARHR271320, CARHR271330, CARHR271400, CARHR271580, CARHR272350, CARHR272980, CARHR273040, CARHR273050, CARHR273070, CARHR273130, CARHR273170, CARHR273200, CARHR273210, CARHR273220, CARHR273230, CARHR273240, CARHR273250, CARHR273700,
CARHR273710, CARHR273720, CARHR274580, CARHR274860, CARHR274880, CARHR276500, CARHR279180, CARHR279190, CARHR279530, CARHR279730, CARHR279850, CARHR280490, CARHR280500, CARHR283640, CARHR285030, CARHR285040, CARHR287030, CARHR287710, CARHR287770, CARHR287860, CARHR288750, CARHR289100, CARHR289110, CARHR289220, CARHR292830,
CARHR292850, CARHR293320

Enzyme classification > EC_3 hydrolases (250):
CARHR000020, CARHR000090, CARHR001780, CARHR002070, CARHR002080, CARHR002090, CARHR002190, CARHR005170, CARHR005820, CARHR008900, CARHR009880, CARHR010810, CARHR011420, CARHR019770, CARHR020850, CARHR023890, CARHR025410, CARHR027120, CARHR028300, CARHR028310, CARHR028340, CARHR028350, CARHR029330, CARHR030630, CARHR035210,
CARHR036070, CARHR036870, CARHR037740, CARHR037820, CARHR041640, CARHR042540, CARHR046600, CARHR048300, CARHR052390, CARHR052460, CARHR052700, CARHR053260, CARHR054800, CARHR054930, CARHR054940, CARHR055430, CARHR057300, CARHR058880, CARHR060970, CARHR063660, CARHR069490, CARHR069690, CARHR074310, CARHR074350, CARHR077030,
CARHR077690, CARHR078140, CARHR078210, CARHR079710, CARHR079810, CARHR080910, CARHR081390, CARHR081970, CARHR082530, CARHR082540, CARHR082550, CARHR082560, CARHR082590, CARHR083610, CARHR083620, CARHR084830, CARHR090820, CARHR090830, CARHR090890, CARHR092110, CARHR093390, CARHR093400, CARHR097320, CARHR099600, CARHR099760,
CARHR100430, CARHR100460, CARHR101350, CARHR101370, CARHR101400, CARHR101700, CARHR103380, CARHR106460, CARHR109880, CARHR113630, CARHR116930, CARHR117570, CARHR118060, CARHR118510, CARHR120160, CARHR120860, CARHR124120, CARHR128650, CARHR129590, CARHR136660, CARHR139040, CARHR139050, CARHR139060, CARHR139070, CARHR139080,
CARHR139610, CARHR139620, CARHR139630, CARHR139640, CARHR139650, CARHR139660, CARHR139670, CARHR140690, CARHR147740, CARHR150030, CARHR152510, CARHR155650, CARHR155670, CARHR156780, CARHR157130, CARHR157750, CARHR158040, CARHR158280, CARHR165450, CARHR165890, CARHR166460, CARHR166610, CARHR167450, CARHR167460, CARHR167470,
CARHR168110, CARHR170200, CARHR170430, CARHR170440, CARHR170660, CARHR170910, CARHR171830, CARHR172140, CARHR172450, CARHR172980, CARHR173010, CARHR173020, CARHR173030, CARHR174050, CARHR174060, CARHR176840, CARHR178040, CARHR178250, CARHR181640, CARHR182450, CARHR184200, CARHR184870, CARHR184920, CARHR184940, CARHR184950,
CARHR185590, CARHR185600, CARHR185610, CARHR185620, CARHR185630, CARHR189140, CARHR189740, CARHR190560, CARHR191890, CARHR191900, CARHR191980, CARHR192240, CARHR192250, CARHR192260, CARHR192270, CARHR192450, CARHR192500, CARHR192760, CARHR194770, CARHR194840, CARHR195440, CARHR196010, CARHR196290, CARHR199330, CARHR199340,
CARHR199390, CARHR201230, CARHR201500, CARHR202860, CARHR203670, CARHR204670, CARHR204680, CARHR204690, CARHR208390, CARHR209960, CARHR212690, CARHR216220, CARHR218930, CARHR219510, CARHR219870, CARHR220100, CARHR220780, CARHR222640, CARHR223750, CARHR224080, CARHR224100, CARHR224110, CARHR224120, CARHR224130, CARHR224930,
CARHR225110, CARHR226050, CARHR226540, CARHR226550, CARHR226560, CARHR226570, CARHR226580, CARHR226590, CARHR228280, CARHR228290, CARHR228900, CARHR230840, CARHR231210, CARHR232100, CARHR234450, CARHR237150, CARHR239050, CARHR240290, CARHR240300, CARHR240900, CARHR241500, CARHR242760, CARHR244020, CARHR244030, CARHR245120,
CARHR248320, CARHR248760, CARHR249860, CARHR258940, CARHR262260, CARHR267850, CARHR268540, CARHR268620, CARHR270280, CARHR270610, CARHR271910, CARHR272040, CARHR272310, CARHR274410, CARHR275310, CARHR278320, CARHR278780, CARHR280130, CARHR281590, CARHR288840, CARHR288880, CARHR289920, CARHR290860, CARHR292100, CARHR294000

Enzyme classification > EC_4 lyases (40):
- CARHR167210
- CARHR289880
- CARHR033160
- CARHR191510
- CARHR167200
- CARHR161030
- CARHR051590
- CARHR130820
- CARHR012760
- CARHR161020
- CARHR067130
- CARHR169910
- CARHR038820
- CARHR167170
- CARHR223270
- CARHR029620
- CARHR264520
- CARHR083950
- CARHR163700
- CARHR167160
- CARHR189600
- CARHR167220
- CARHR146730
- CARHR146760
- CARHR067160
- CARHR167190
- CARHR051610
- CARHR146740
- CARHR165170
- CARHR136370
- CARHR048700
- CARHR162840
- CARHR215000
- CARHR223290
- CARHR029730
- CARHR067140
- CARHR067150
- CARHR011890
- CARHR167180
- CARHR008360

Enzyme classification > EC_5 isomerases (13):
CARHR009750 CARHR021820 CARHR024970 CARHR044020 CARHR081200 CARHR082890 CARHR096690 CARHR138240 CARHR142710 CARHR217170 CARHR248660 CARHR259470 CARHR271410

Enzyme classification > EC_6 ligases (14):
CARHR112730 CARHR218350 CARHR265880 CARHR218340 CARHR142630 CARHR039450 CARHR260680 CARHR214150 CARHR255580 CARHR046520 CARHR113810 CARHR231230 CARHR225720 CARHR024710

Identifier: 50
Child terms with annotated genes: Enzyme classification > EC_1 oxidoreductases (415); Enzyme classification > EC_2 transferases (577); Enzyme classification > EC_3 hydrolases (250); Enzyme classification > EC_4 lyases (40); Enzyme classification > EC_5 isomerases (13); Enzyme classification > EC_6 ligases (14)
